Organism: Vaccinium macrocarpon
Source: MapMan bin assignment (PLAZA 5.0)

Component CHLD (1):
vmacro04117

Component CHLH (1):
vmacro09075

Component CHLI (1):
vmacro15960

MapMan bin: Coenzyme metabolism > chlorophyll metabolism > chlorophyll biosynthesis > magnesium-chelatase complex
Identifier: 7.13.1.1
Parent bin: Coenzyme metabolism > chlorophyll metabolism > chlorophyll biosynthesis
Child terms with annotated genes: Coenzyme metabolism > chlorophyll metabolism > chlorophyll biosynthesis > magnesium-chelatase complex > component CHLD (1); Coenzyme metabolism > chlorophyll metabolism > chlorophyll biosynthesis > magnesium-chelatase complex > component CHLH (1); Coenzyme metabolism > chlorophyll metabolism > chlorophyll biosynthesis > magnesium-chelatase complex > component CHLI (1)
